Butanoate metabolism in Metabacillus sediminilitoris

Class: Lipid metabolism. Proteins placed by automatic annotation (unreviewed entries).

Other members. Genes: E6W99_20315 (A0A4S4BVJ9)
